Pathway: Biotin metabolism - Rhodospirillum centenum
KEGG pathway rce00780
Organism: Rhodospirillum centenum (Prokaryotes > Bacteria > Alphaproteobacteria > Rhodospirillum)
The steps and any description are KEGG's general ones. This genome's genes are matched to them by orthology.
Class: Metabolism > Metabolism of cofactors and vitamins

Biotin (vitamin H or vitamin B7) is the essential cofactor of biotin-dependent carboxylases, such as pyruvate carboxylase and acetyl-CoA carboxylase. Mammals cannot synthesize biotin, while in bacteria, fungi, and plants it is synthesized from pimelate thioester through different pathways. In E. coli and many organisms, pimelate thioester is derived from malonyl-ACP. The pathway starts with the methylation to malonyl-ACP methyl ester, followed by the fatty acid chain elongation cycle to form pimeloyl-ACP methyl ester, which is then demethylated to form pimeloyl-ACP. Pimeloyl-ACP is converted to biotin through the final four steps in the biotin bicyclic ring assembly, which are conserved among biotin-producing organisms. In B. subtilis, biotin is derived from pimeloyl-ACP formed by oxidative cleavage of long-chain acyl-ACPs. Some bacteria synthesize biotin from pimeloyl-CoA derived from pimelate. Biotin is covalently attached to biotin-dependent carboxylase by biotin protein ligase, also known as holocarboxylase synthase in mammals, to form an active holocarboxylase. After degradation of the biotinylated carboxylase into biocytin, it is further degraded by biotinidase to release free biotin, which is recycled in holocarboxylase synthesis. Biotin is catabolized by beta-oxidation of the valeric acid side chain or oxidation of sulfur in the heterocyclic ring.

[Pimeloyl-ACP biosynthesis, BioC-BioH pathway, malonyl-ACP => pimeloyl-ACP (module M00572, partly present)]
Step 1: Malonyl-[acyl-carrier protein] => Malonyl-[acp] methyl ester. Reaction R09543. No gene is listed for this step.
Step 2: Malonyl-[acp] methyl ester => 3-Ketoglutaryl-[acp] methyl ester. Malonyl-[acp] methyl ester + Malonyl-[acyl-carrier protein] <=> 3-Ketoglutaryl-[acp] methyl ester + CO2 + Acyl-carrier protein (R10115, EC 2.3.1.179). Catalysed by 3-oxoacyl-[acyl-carrier-protein] synthase II: fabF (RC1_1569).
Step 3: 3-Ketoglutaryl-[acp] methyl ester => 3-Hydroxyglutaryl-[acp] methyl ester. 3-Ketoglutaryl-[acp] methyl ester + NADPH + H+ <=> 3-Hydroxyglutaryl-[acp] methyl ester + NADP+ (R10116, EC 1.1.1.100). Catalysed by 3-oxoacyl-[acyl-carrier protein] reductase: fabG (RC1_1571).
Step 4: 3-Hydroxyglutaryl-[acp] methyl ester => Enoylglutaryl-[acp] methyl ester. 3-Hydroxyglutaryl-[acp] methyl ester <=> Enoylglutaryl-[acp] methyl ester + H2O (R10117, EC 4.2.1.59). Catalysed by 3-hydroxyacyl-[acyl-carrier-protein] dehydratase: fabZ (RC1_1197).
Step 5: Enoylglutaryl-[acp] methyl ester => Glutaryl-[acp] methyl ester. Enoylglutaryl-[acp] methyl ester + NADPH + H+ <=> Glutaryl-[acp] methyl ester + NADP+ (R10118, EC 1.3.1.10). Catalysed by enoyl-[acyl-carrier protein] reductase I: fabI (RC1_0577), RC1_0650.
Step 6: Glutaryl-[acp] methyl ester => 3-Ketopimeloyl-[acp] methyl ester. Glutaryl-[acp] methyl ester + Malonyl-[acyl-carrier protein] <=> 3-Ketopimeloyl-[acp] methyl ester + CO2 + Acyl-carrier protein (R10119, EC 2.3.1.179). Catalysed by 3-oxoacyl-[acyl-carrier-protein] synthase II: fabF.
Step 7: 3-Ketopimeloyl-[acp] methyl ester => 3-Hydroxypimeloyl-[acp] methyl ester. 3-Ketopimeloyl-[acp] methyl ester + NADPH + H+ <=> 3-Hydroxypimeloyl-[acp] methyl ester + NADP+ (R10120, EC 1.1.1.100). Catalysed by 3-oxoacyl-[acyl-carrier protein] reductase: fabG.
Step 8: 3-Hydroxypimeloyl-[acp] methyl ester => Enoylpimeloyl-[acp] methyl ester. 3-Hydroxypimeloyl-[acp] methyl ester <=> Enoylpimeloyl-[acp] methyl ester + H2O (R10121, EC 4.2.1.59). Catalysed by 3-hydroxyacyl-[acyl-carrier-protein] dehydratase: fabZ.
Step 9: Enoylpimeloyl-[acp] methyl ester => Pimeloyl-[acyl-carrier protein] methyl ester. Enoylpimeloyl-[acp] methyl ester + NADPH + H+ <=> Pimeloyl-[acyl-carrier protein] methyl ester + NADP+ (R10122, EC 1.3.1.10). Catalysed by enoyl-[acyl-carrier protein] reductase I: fabI, RC1_0650.
Step 10: Pimeloyl-[acyl-carrier protein] methyl ester => Pimeloyl-[acyl-carrier protein]. Reaction R09725. No gene is listed for this step.

[Further reactions]
  Pimeloyl-[acyl-carrier protein] => 8-Amino-7-oxononanoate. Pimeloyl-[acyl-carrier protein] + L-Alanine <=> 8-Amino-7-oxononanoate + Acyl-carrier protein + CO2 (R10124, EC 2.3.1.47). Catalysed by 8-amino-7-oxononanoate synthase: bioF (RC1_0748).
  Pimeloyl-CoA => 8-Amino-7-oxononanoate. Pimeloyl-CoA + L-Alanine <=> 8-Amino-7-oxononanoate + CoA + CO2 (R03210, EC 2.3.1.47). Catalysed by 8-amino-7-oxononanoate synthase: bioF.
  Biotin => Biotinyl-5'-AMP. ATP + Biotin <=> Diphosphate + Biotinyl-5'-AMP (R01074, EC 6.3.4.15). Catalysed by BirA family transcriptional regulator, biotin operon repressor / biotin---[acetyl-CoA-carboxylase] ligase: birA (RC1_1226).
  Biotinyl-5'-AMP => Holo-[carboxylase]. Biotinyl-5'-AMP + Apo-[carboxylase] <=> AMP + Holo-[carboxylase] (R05145, EC 6.3.4.15). Catalysed by BirA family transcriptional regulator, biotin operon repressor / biotin---[acetyl-CoA-carboxylase] ligase: birA.

[Compounds on the reference map, across all species]
L-Lysine; Urea; Biotin; 7,8-Diaminononanoate; Pimeloyl-CoA; 8-Amino-7-oxononanoate; Malonyl-[acyl-carrier protein]; Biotinyl-CoA; Dethiobiotin; Pimelate; Biocytin; Biotinyl-5'-AMP; Holo-[carboxylase]; Malonyl-[acp] methyl ester; Pimeloyl-[acyl-carrier protein]; Pimeloyl-[acyl-carrier protein] methyl ester; 3-Ketoglutaryl-[acp] methyl ester; 3-Hydroxyglutaryl-[acp] methyl ester; Enoylglutaryl-[acp] methyl ester; Glutaryl-[acp] methyl ester; 3-Ketopimeloyl-[acp] methyl ester; 3-Hydroxypimeloyl-[acp] methyl ester; Enoylpimeloyl-[acp] methyl ester; Bisnorbiotin; Tetranorbiotin; Biotin sulfoxide; Biotin sulfone; Long-chain acyl-[acyl-carrier protein]; 8-Amino-7-(carboxyamino)nonanoate

[Related pathways]
  Fatty acid biosynthesis; Lysine degradation
